One subsystem of AGORA2 Lysinibacillus sphaericus OT4b49, a genome-scale metabolic model of Lysinibacillus sphaericus OT4b49, version 2.01: 4 reactions and 10 genes.
Reactions are grouped by the subsystem they have in other AGORA2 strains.

- 8-Amino-7-oxononanoate + S-Adenosyl-L-methionine <-> S-Adenosyl-4-methylthio-2-oxobutanoate + 7,8-Diaminononanoate in the cytoplasm. adenosylmethionine-8-amino-7-oxononanoate transaminase (EC 2.6.1.62), encoded by Lysinibacillus_sphaericus_OT4b49__.RAST.CDS.2307 or Lysinibacillus_sphaericus_OT4b49__.RAST.CDS.863 or Lysinibacillus_sphaericus_OT4b49__.RAST.CDS.4440 or Lysinibacillus_sphaericus_OT4b49__.RAST.CDS.1074.
- ATP + CO2 + 7,8-Diaminononanoate -> ADP + Dethiobiotin + 3 H+ + phosphate in the cytoplasm. dethiobiotin synthase (EC 6.3.3.3), encoded by Lysinibacillus_sphaericus_OT4b49__.RAST.CDS.2308.
- S-Adenosyl-L-methionine + Dethiobiotin + Sulfur -> Biotin + 5-Deoxyadenosine + H+ + L-methionine in the cytoplasm. Biotin synthase (EC 2.8.1.6), encoded by Lysinibacillus_sphaericus_OT4b49__.RAST.CDS.2305.
- Holocarboxylase (biotin covalent bound to Lys residue of apoC) + ATP + Bicarbonate -> ADP + Carboxybiotin-carboxyl-carrier protein + H+ + phosphate in the cytoplasm. biotin-carboxyl-carrier-protein:carbon-dioxide ligase (ADP-forming), encoded by Lysinibacillus_sphaericus_OT4b49__.RAST.CDS.2374 and unknown gene and (Lysinibacillus_sphaericus_OT4b49__.RAST.CDS.2373 or Lysinibacillus_sphaericus_OT4b49__.RAST.CDS.2359) and Lysinibacillus_sphaericus_OT4b49__.RAST.CDS.842.

Genes: Lysinibacillus_sphaericus_OT4b49__.RAST.CDS.2307, Lysinibacillus_sphaericus_OT4b49__.RAST.CDS.863, Lysinibacillus_sphaericus_OT4b49__.RAST.CDS.4440, Lysinibacillus_sphaericus_OT4b49__.RAST.CDS.1074, Lysinibacillus_sphaericus_OT4b49__.RAST.CDS.2374, Lysinibacillus_sphaericus_OT4b49__.RAST.CDS.2373, Lysinibacillus_sphaericus_OT4b49__.RAST.CDS.2359, Lysinibacillus_sphaericus_OT4b49__.RAST.CDS.842, Lysinibacillus_sphaericus_OT4b49__.RAST.CDS.2305, Lysinibacillus_sphaericus_OT4b49__.RAST.CDS.2308

Subsystem: Biotin metabolism